Target: Plekhg1
Organism: Rattus norvegicus (translated from human by orthology)
Identifier: D4AE81

Regulation collected from pathway and interaction resources:
1. A6J4J4 acts on Plekhg1 [SPIKE; PMID 17525332]
2. Foxp3 regulates transcription of Plekhg1 [HTRIdb; PMID 20554955]